Target: Rdh14
Organism: Mus musculus (translated from human by orthology)
Evidence: text mining, prediction, high-throughput screens or automatic expansion of pathway diagrams; not curated as such by hand
Identifier: Q9ERI6
Protein name: Retinol dehydrogenase 14

Text-mined or predicted regulation:
Transcription factors without a cited paper, each regulates transcription of Rdh14: Cebpa, Ctcf, Egr1, Foxa1, Gata2, Gata3, Tfap2c [PAZAR, DoRothEA confidence D]